Protein homeostasis > protein quality control > cytosolic  Hsp70 chaperone system > chaperone (Hsp70)
Oryza sativa Kitaake, MapMan bin assignment (PLAZA 5.0)

Identifier: 19.1.5.1
Parent bin: Protein homeostasis > protein quality control > cytosolic  Hsp70 chaperone system

Genes assigned to this bin (7):
- OsKitaake01g394300
- OsKitaake03g129500
- OsKitaake11g242400
- OsKitaake03g128800
- OsKitaake03g394000
- OsKitaake03g091300
- OsKitaake05g187200
